# beta-Lactam resistance - Methylosinus sporium
KEGG pathway mspr01501
Organism: Methylosinus sporium (Prokaryotes > Bacteria > Alphaproteobacteria > Methylosinus)
The steps and any description are KEGG's general ones. This genome's genes are matched to them by orthology.
Only part of this genome's gene assignments is listed here.
Class: Human Diseases > Drug resistance: antimicrobial

[Interactions and regulation (reference wiring, genes placed by orthology)]
- bla inhibits beta-Lactam antibiotics.
- beta-Lactam antibiotics inhibits MSP5_003106 [acrA].

[Genes]
- MSP5_003106: efflux RND transporter periplasmic adaptor subunit [K03585]
- bla (MSP5_000827): beta-lactamase class A [K17836; EC 3.5.2.6]
- MSP5_003796: response regulator [K18144]
